# Sulfur metabolism - Saccharomyces cerevisiae (budding yeast)
KEGG pathway sce00920
Organism: Saccharomyces cerevisiae (budding yeast) (Eukaryotes > Fungi > Ascomycetes > Saccharomycetes)
Class: Metabolism > Energy metabolism

Sulfur is an essential element for life and the metabolism of organic sulfur compounds plays an important role in the global sulfur cycle. Sulfur occurs in various oxidation states ranging from +6 in sulfate to -2 in sulfide (H2S). Sulfate reduction can occur in both an energy consuming assimilatory pathway and an energy producing dissimilatory pathway. The assimilatory pathway, which is found in a wide range of organisms, produces reduced sulfur compounds for the biosynthesis of S-containing amino acids and does not lead to direct excretion of sulfide. In the dissimilatory pathway, which is restricted to obligatory anaerobic bacterial and archaeal lineages, sulfate (or sulfur) is the terminal electron acceptor of the respiratory chain producing large quantities of inorganic sulfide. Both pathways start from the activation of sulfate by reaction with ATP to form adenylyl sulfate (APS). In the assimilatory pathway APS is converted to 3'-phosphoadenylyl sulfate (PAPS) and then reduced to sulfite, and sulfite is further reduced to sulfide by the assimilatory sulfite reductase. In the dissimilatory pathway APS is directly reduced to sulfite, and sulfite is further reduced to sulfide by the dissimilatory sulfite reductase. The capacity for oxidation of sulfur is quite widespread among bacteria and archaea, comprising phototrophs and chemolithoautotrophs. The SOX (sulfur-oxidation) system is a well-known sulfur oxidation pathway and is found in both photosynthetic and non-photosynthetic sulfur-oxidizing bacteria. Green sulfur bacteria and purple sulfur bacteria carry out anoxygenic photosynthesis with reduced sulfur compounds such as sulfide and elemental sulfur, as well as thiosulfate (in some species with the SOX system), as the electron donor for photoautotrophic growth. In some chemolithoautotrophic sulfur oxidizers (such as Thiobacillus denitrificans), it has been suggested that dissimilatory sulfur reduction enzymes operate in the reverse direction, forming a sulfur oxidation pathway from sulfite to APS and then to sulfate.

Assimilatory sulfate reduction, sulfate => H2S (module M00176, complete in this genome):
1) Sulfate <=> Adenylyl sulfate. ATP + Sulfate <=> Diphosphate + Adenylyl sulfate (R00529, EC 2.7.7.4). Catalysed by sulfate adenylyltransferase: MET3 (YJR010W).
2) Adenylyl sulfate => 3'-Phosphoadenylyl sulfate. ATP + Adenylyl sulfate <=> ADP + 3'-Phosphoadenylyl sulfate (R00509, EC 2.7.1.25). Catalysed by adenylylsulfate kinase: MET14 (YKL001C).
3) 3'-Phosphoadenylyl sulfate => Sulfite. Thioredoxin + 3'-Phosphoadenylyl sulfate <=> Thioredoxin disulfide + Sulfite + Adenosine 3',5'-bisphosphate (R02021, EC 1.8.4.8). Catalysed by phosphoadenosine phosphosulfate reductase: MET16 (YPR167C).
4) Sulfite <=> Hydrogen sulfide. Hydrogen sulfide + 3 NADP+ + 3 H2O <=> Sulfite + 3 NADPH + 3 H+ (R00858, EC 1.8.1.2). Catalysed by sulfite reductase (NADPH) flavoprotein alpha-component: MET10 (YFR030W); sulfite reductase (NADPH) hemoprotein beta-component: MET5 (YJR137C).

Further reactions:
O-Acetyl-L-serine + Hydrogen sulfide => L-Cysteine. O-Acetyl-L-serine + Hydrogen sulfide <=> L-Cysteine + Acetate (R00897, EC 2.5.1.47). Catalysed by cysteine synthase: MCY1 (YGR012W); O-acetylhomoserine/O-acetylserine sulfhydrylase: MET17 (YLR303W).
Sulfate <=> Adenylyl sulfate. ADP + Sulfate <=> Orthophosphate + Adenylyl sulfate (R00530, EC 2.7.7.5). Catalysed by sulfate adenylyltransferase (ADP) / ATP adenylyltransferase: APA1 (YCL050C), APA2 (YDR530C).
3'-Phosphoadenylyl sulfate => Adenylyl sulfate. 3'-Phosphoadenylyl sulfate + H2O <=> Adenylyl sulfate + Orthophosphate (R00508, EC 3.1.3.7). Catalysed by 3'(2'), 5'-bisphosphate nucleotidase: MET22 (YOL064C).
O-Succinyl-L-homoserine + Hydrogen sulfide => Succinate + L-Homocysteine. O-Succinyl-L-homoserine + Hydrogen sulfide <=> L-Homocysteine + Succinate (R01288, EC 2.5.1.48). Catalysed by cystathionine gamma-synthase: STR2 (YJR130C), HSU1 (YLL058W), YML082W.
Thiosulfate => Sulfite. Thiosulfate + Cyanide ion <=> Sulfite + Thiocyanate (R01931, EC 2.8.1.1). Catalysed by thiosulfate/3-mercaptopyruvate sulfurtransferase: TUM1 (YOR251C).
L-Homoserine => O-Succinyl-L-homoserine. Succinyl-CoA + L-Homoserine <=> CoA + O-Succinyl-L-homoserine (R01777, EC 2.3.1.46). Catalysed by homoserine O-acetyltransferase/O-succinyltransferase: MET2 (YNL277W).

Compounds on the reference map, across all species:
Acetate; Succinate; 3'-Phosphoadenylyl sulfate; Adenosine 3',5'-bisphosphate; Sulfate; L-Serine; L-Methionine; Acetaldehyde; Sulfur; Sulfite; L-Cysteine; L-Homocysteine; Propanoate; Adenylyl sulfate; Taurine; L-Homoserine; Hydrogen sulfide; Thiosulfate; Methanethiol; Acrylic acid; Dimethyl sulfide; Propenoyl-CoA; O-Acetyl-L-serine; 3-Hydroxypropanoate; O-Succinyl-L-homoserine; 4-Methylthio-2-oxobutanoic acid; Trithionate; Tetrathionate; S-Methyl-L-methionine; 2-(Methylthio)ethanesulfonate; S,S-Dimethyl-beta-propiothetin; 3-(Methylthio)propanoate; Dimethyl sulfone; Dimethyl sulfoxide; Methanesulfonic acid; Alkanesulfonate; S-Sulfanylglutathione; Polysulfide; 3-(Methylthio)propanoyl-CoA; 3-(Methylthio)acryloyl-CoA; (2R)-2-Hydroxy-4-(methylsulfanyl)butanoate; (2R)-4-(Dimethylsulfaniumyl)-2-hydroxybutanoate; Protein-trisulfide; 3-Aminopropyl(dimethyl)sulfanium; 3-Dimethylsulfoniopropionaldehyde

Modules complete in this genome:
Assimilatory sulfate reduction, sulfate => H2S (M00176)

Related pathways:
Glycine, serine and threonine metabolism; Cysteine and methionine metabolism; Propanoate metabolism; Methane metabolism

References:
Grein F et al. Unifying concepts in anaerobic respiration: Insights from dissimilatory sulfur metabolism. Biochim Biophys Acta 1827:145-60 (2013) doi:10.1016/j.bbabio.2012.09.001
Fauque GD and Barton LL. Hemoproteins in dissimilatory sulfate- and sulfur-reducing prokaryotes. Adv Microb Physiol 60:1-90 (2012) doi:10.1016/B978-0-12-398264-3.00001-2
Sakurai H et al. Inorganic sulfur oxidizing system in green sulfur bacteria. Photosynth Res 104:163-76 (2010) doi:10.1007/s11120-010-9531-2
Falkenby LG et al. Quantitative proteomics of Chlorobaculum tepidum: insights into the sulfur metabolism of a phototrophic green sulfur bacterium. FEMS Microbiol Lett 323:142-50 (2011) doi:10.1111/j.1574-6968.2011.02370.x
Gregersen LH et al. Mechanisms and evolution of oxidative sulfur metabolism in green sulfur bacteria. Front Microbiol 2:116 (2011) doi:10.3389/fmicb.2011.00116
Beller HR et al. The genome sequence of the obligately chemolithoautotrophic, facultatively anaerobic bacterium Thiobacillus denitrificans. J Bacteriol 188:1473-88 (2006) doi:10.1128/JB.188.4.1473-1488.2006
Pott AS and Dahl C. Sirohaem sulfite reductase and other proteins encoded by genes at the dsr locus of Chromatium vinosum are involved in the oxidation of intracellular sulfur. Microbiology 144 ( Pt 7):1881-94 (1998) PMID:9695921
Frigaard NU and Dahl C. Sulfur metabolism in phototrophic sulfur bacteria. Adv Microb Physiol 54:103-200 (2009) doi:10.1016/S0065-2911(08)00002-7
